Purine nucleoside salvage in Albugo candida

Class: Purine metabolism. Proteins placed by automatic annotation (unreviewed entries).

Member. Genes: BN9_028620 (A0A024G5Y5)
  N(6)-methyl-AMP + H2O + H(+) = IMP + methylamine [RHEA:16001]
Other members. Genes: BN9_075380 (A0A024GIK9)
